L-isoleucine biosynthesis in Halopseudomonas xinjiangensis

Class: Amino-acid biosynthesis. Proteins placed by automatic annotation (unreviewed entries).

Sub-pathway: 2-oxobutanoate from L-threonine
Step 1 of 1: threonine ammonia-lyase (EC 4.3.1.19). Genes: ilvA (SAMN05216421_0087, A0A1H1L8M6), ilvA (SAMN05216421_1913, A0A1H1TYD7)
  L-threonine = 2-oxobutanoate + NH4(+) [RHEA:22108]

Sub-pathway: L-isoleucine from 2-oxobutanoate
Step 1 of 4: acetolactate synthase (EC 2.2.1.6). Genes: SAMN05216421_2470 (A0A1H1W308), SAMN05216421_2471 (A0A1H1W3I6)
  2 pyruvate + H(+) = (2S)-2-acetolactate + CO2 [RHEA:25249]
Step 2 of 4: ketol-acid reductoisomerase (NADP(+)) (EC 1.1.1.86); ketol-acid reductoisomerase [NAD(P)(+)] (EC 1.1.1.383). Genes: ilvC (SAMN05216421_2469, A0A1H1W4I3)
  (2R)-2,3-dihydroxy-3-methylbutanoate + NADP(+) = (2S)-2-acetolactate + NADPH + H(+) [RHEA:22068]
  (2R,3R)-2,3-dihydroxy-3-methylpentanoate + NADP(+) = (S)-2-ethyl-2-hydroxy-3-oxobutanoate + NADPH + H(+) [RHEA:13493]
Step 3 of 4: dihydroxy-acid dehydratase (EC 4.2.1.9). Genes: ilvD (SAMN05216421_0127, A0A1H1LE67), ilvD (SAMN05216421_0891, A0A1H1PD46)
  (2R,3R)-2,3-dihydroxy-3-methylpentanoate = (S)-3-methyl-2-oxopentanoate + H2O [RHEA:27694]
  (2R)-2,3-dihydroxy-3-methylbutanoate = 3-methyl-2-oxobutanoate + H2O [RHEA:24809]
Step 4 of 4: branched-chain-amino-acid transaminase (EC 2.6.1.42). Genes: ilvE (SAMN05216421_0331, A0A1H1LZ55)
  L-leucine + 2-oxoglutarate = 4-methyl-2-oxopentanoate + L-glutamate [RHEA:18321]
  L-isoleucine + 2-oxoglutarate = (S)-3-methyl-2-oxopentanoate + L-glutamate [RHEA:24801]
  L-valine + 2-oxoglutarate = 3-methyl-2-oxobutanoate + L-glutamate [RHEA:24813]
